RNA biosynthesis > RNA polymerase II-dependent transcription > transcription co-activation > MEDIATOR complex > tail module
Aquilegia oxysepala, MapMan bin assignment (PLAZA 5.0)

Identifier: 15.3.4.4.3
Parent bin: RNA biosynthesis > RNA polymerase II-dependent transcription > transcription co-activation > MEDIATOR complex
Child terms with annotated genes: RNA biosynthesis > RNA polymerase II-dependent transcription > transcription co-activation > MEDIATOR complex > tail module > component MED2/MED29/MED32 (1); RNA biosynthesis > RNA polymerase II-dependent transcription > transcription co-activation > MEDIATOR complex > tail module > component MED3/MED27 (1); RNA biosynthesis > RNA polymerase II-dependent transcription > transcription co-activation > MEDIATOR complex > tail module > component MED5/MED24/MED33 (2); RNA biosynthesis > RNA polymerase II-dependent transcription > transcription co-activation > MEDIATOR complex > tail module > component MED14 (3); RNA biosynthesis > RNA polymerase II-dependent transcription > transcription co-activation > MEDIATOR complex > tail module > component MED15 (2); RNA biosynthesis > RNA polymerase II-dependent transcription > transcription co-activation > MEDIATOR complex > tail module > component MED16 (2); RNA biosynthesis > RNA polymerase II-dependent transcription > transcription co-activation > MEDIATOR complex > tail module > component MED23 (1)

RNA biosynthesis > RNA polymerase II-dependent transcription > transcription co-activation > MEDIATOR complex > tail module > component MED2/MED29/MED32 (1):
Aqoxy5G01670

RNA biosynthesis > RNA polymerase II-dependent transcription > transcription co-activation > MEDIATOR complex > tail module > component MED3/MED27 (1):
Aqoxy1G00010

RNA biosynthesis > RNA polymerase II-dependent transcription > transcription co-activation > MEDIATOR complex > tail module > component MED5/MED24/MED33 (2):
Aqoxy2G03236, Aqoxy2G00671

RNA biosynthesis > RNA polymerase II-dependent transcription > transcription co-activation > MEDIATOR complex > tail module > component MED14 (3):
Aqoxy1G03371, Aqoxy5G01125, Aqoxy6G01279

RNA biosynthesis > RNA polymerase II-dependent transcription > transcription co-activation > MEDIATOR complex > tail module > component MED15 (2):
Aqoxy1G00094, Aqoxy1G03152

RNA biosynthesis > RNA polymerase II-dependent transcription > transcription co-activation > MEDIATOR complex > tail module > component MED16 (2):
Aqoxy4G01061, Aqoxy1G02553

RNA biosynthesis > RNA polymerase II-dependent transcription > transcription co-activation > MEDIATOR complex > tail module > component MED23 (1):
Aqoxy3G00033
